RNA biosynthesis > transcriptional regulation > transcriptional co-activator (P15)
Physcomitrium patens, MapMan bin assignment (MapMan store resource 542)

Identifier: 15.5.53
Parent bin: RNA biosynthesis > transcriptional regulation

Genes assigned to this bin (2):
- pp3c27_5970v3.1
- pp3c7_24660v3.1
